One subsystem of EMBL GEMs Nocardia tenerifensis NBRC 101015, a genome-scale metabolic model of Nocardia tenerifensis NBRC 101015: 9 reactions and 9 genes.
The model file names no subsystems; reactions are grouped by the subsystem or pathway that their identifiers have in BiGG, VMH, KEGG or MetaCyc, so a group may be only a fragment of its pathway.

reaction | equation | compartment | EC | gene rule | PMID
4 hydroxybenzoate NADPHoxygen oxidoreductase  3 hydroxylating | 4-Hydroxybenzoate + H+ + Nicotinamide adenine dinucleotide phosphate - reduced + O2 => H2O + Nicotinamide adenine dinucleotide phosphate + 3,4-Dihydroxybenzoate | cytosol | 1.14.13.33 | WP_040736194.1 | -
Protocatechuate 3 4 dioxygenase | O2 + 3,4-Dihydroxybenzoate => 2 H+ + Cis,cis-Butadiene-1,2,4-tricarboxylate | cytosol | 1.13.11.3 | WP_040736189.1 and WP_083894544.1 | -
MUCCY kt | H+ + Cis,cis-Butadiene-1,2,4-tricarboxylate => 4-Carboxymuconolactone | cytosol | 5.5.1.2 | WP_040736187.1 | -
4CMLCL kt | H+ + 4-Carboxymuconolactone => CO2 + 5-Oxo-4,5-dihydrofuran-2-acetate | cytosol | 4.1.1.44 | WP_040739045.1 | -
3-oxoadipate enol-lactone hydrolase | H2O + 5-Oxo-4,5-dihydrofuran-2-acetate => H+ + 3-Oxoadipate | cytosol | 3.1.1.24 | WP_040739460.1 or WP_051186461.1 | -
3-oxoadipate CoA-transferase | Succinyl-CoA + 3-Oxoadipate => 3-Oxoadipyl-CoA + Succinate | cytosol | 2.8.3.6 | - | -
Benzoate 1,2-dioxygenase | H+ + Nicotinamide adenine dinucleotide - reduced + O2 + Benzoate => Nicotinamide adenine dinucleotide + Cis-1,2-Dihydroxycyclohexa-3,5-diene-1-carboxylate | cytosol | 1.14.12.10 | - | -
1,2-dihydrodihydroxybenzoate dehydrogenase | Nicotinamide adenine dinucleotide + Cis-1,2-Dihydroxycyclohexa-3,5-diene-1-carboxylate => CO2 + Nicotinamide adenine dinucleotide - reduced + Catechol | cytosol | 1.3.1.25 | WP_051187375.1 | -
Dehydroshikimate dehydratase | 3-Dehydroshikimate => H2O + 3,4-Dihydroxybenzoate | cytosol | 4.2.1.118 | WP_083894381.1 | -

Subsystem: Aromatic Compounds Degradation, B Ketoadipate pathway